Pathway: Vitamin B6 metabolism - Candidatus Andeanibacterium colombiense
KEGG pathway acob00750
Organism: Candidatus Andeanibacterium colombiense (Prokaryotes > Bacteria > Alphaproteobacteria > Andeanibacterium)
Projected from a reference pathway through KEGG orthologs, so not all of it need apply to this organism.
Class: Metabolism > Metabolism of cofactors and vitamins

Pyridoxal phosphate biosynthesis, erythrose-4P => pyridoxal-P (module M00124, partly present)
Step 1: D-Erythrose 4-phosphate <=> 4-Phospho-D-erythronate. Reaction R01825. No gene is listed for this step.
Step 2: 4-Phospho-D-erythronate <=> 2-Oxo-3-hydroxy-4-phosphobutanoate. Reaction R04210. No gene is listed for this step.
Step 3: 2-Oxo-3-hydroxy-4-phosphobutanoate <=> O-Phospho-4-hydroxy-L-threonine. O-Phospho-4-hydroxy-L-threonine + 2-Oxoglutarate <=> 2-Oxo-3-hydroxy-4-phosphobutanoate + L-Glutamate (R05085, EC 2.6.1.52). Catalysed by phosphoserine aminotransferase: P0Y56_16925.
Step 4: O-Phospho-4-hydroxy-L-threonine => 2-Amino-3-oxo-4-phosphonooxybutyrate. O-Phospho-4-hydroxy-L-threonine + NAD+ <=> 2-Amino-3-oxo-4-phosphonooxybutyrate + NADH + H+ (R05681, EC 1.1.1.262). Catalysed by 4-hydroxythreonine-4-phosphate dehydrogenase: pdxA (P0Y56_16680).
Step 5: 2-Amino-3-oxo-4-phosphonooxybutyrate => 3-Amino-2-oxopropyl phosphate. 2-Amino-3-oxo-4-phosphonooxybutyrate <=> 3-Amino-2-oxopropyl phosphate + CO2 (R07406, EC 1.1.1.262). Catalysed by 4-hydroxythreonine-4-phosphate dehydrogenase: pdxA.
Step 6: 3-Amino-2-oxopropyl phosphate => Pyridoxine phosphate. 3-Amino-2-oxopropyl phosphate + 1-Deoxy-D-xylulose 5-phosphate <=> Pyridoxine phosphate + Orthophosphate + 2 H2O (R05838, EC 2.6.99.2). Catalysed by pyridoxine 5-phosphate synthase: P0Y56_04525.
Step 7: Pyridoxine phosphate => Pyridoxal phosphate. Pyridoxine phosphate + Oxygen <=> Hydrogen peroxide + Pyridoxal phosphate (R00278, EC 1.4.3.5). Catalysed by pyridoxamine 5'-phosphate oxidase: pdxH (P0Y56_10930).

Further reactions
  O-Phospho-4-hydroxy-L-threonine => 4-Hydroxy-L-threonine. O-Phospho-4-hydroxy-L-threonine + H2O <=> 4-Hydroxy-L-threonine + Orthophosphate (R05086, EC 4.2.3.1). Catalysed by threonine synthase: thrC (P0Y56_04460).
  Pyridoxine <=> Pyridoxal. Pyridoxine + Oxygen <=> Pyridoxal + Hydrogen peroxide (R01711, EC 1.4.3.5). Catalysed by pyridoxamine 5'-phosphate oxidase: pdxH.
  Pyridoxamine phosphate => Pyridoxal phosphate. Pyridoxamine phosphate + H2O + Oxygen <=> Pyridoxal phosphate + Ammonia + Hydrogen peroxide (R00277, EC 1.4.3.5). Catalysed by pyridoxamine 5'-phosphate oxidase: pdxH.
  Pyridoxamine <=> Pyridoxal. Pyridoxamine + H2O + Oxygen <=> Pyridoxal + Ammonia + Hydrogen peroxide (R01710, EC 1.4.3.5). Catalysed by pyridoxamine 5'-phosphate oxidase: pdxH.
